Pathway: Arginine and proline metabolism - Luteibacter sp. E-22
KEGG pathway luz00330
Organism: Luteibacter sp. E-22 (Prokaryotes > Bacteria > other Gammaproteobacteria > Luteibacter)
The steps and any description are KEGG's general ones. This genome's genes are matched to them by orthology.
Only part of this genome's gene assignments is listed here.
Class: Metabolism > Amino acid metabolism

[Proline degradation, proline => glutamate (module M00970, complete in this genome)]
(1) L-Proline => (S)-1-Pyrroline-5-carboxylate. L-Proline + Quinone <=> (S)-1-Pyrroline-5-carboxylate + Hydroquinone (R01253, EC 1.5.5.2). Catalysed by RHH-type transcriptional regulator, proline utilization regulon repressor / proline dehydrogenase / delta 1-pyrroline-5-carboxylate dehydrogenase: putA (ACN9M2_16935).
(2) (S)-1-Pyrroline-5-carboxylate <=> L-Glutamate 5-semialdehyde. L-Glutamate 5-semialdehyde <=> (S)-1-Pyrroline-5-carboxylate + H2O (R03314). Non-enzymatic.
(3) L-Glutamate 5-semialdehyde => L-Glutamate. L-Glutamate 5-semialdehyde + NADP+ + H2O <=> L-Glutamate + NADPH + H+ (R13148, EC 1.2.1.88). Catalysed by RHH-type transcriptional regulator, proline utilization regulon repressor / proline dehydrogenase / delta 1-pyrroline-5-carboxylate dehydrogenase: putA.

[Further reactions]
* S-Adenosyl-L-methionine => S-Adenosylmethioninamine. S-Adenosyl-L-methionine + H+ <=> S-Adenosylmethioninamine + CO2 (R00178, EC 4.1.1.50). Catalysed by S-adenosylmethionine decarboxylase: speD (ACN9M2_01975).
* L-Glutamate 5-semialdehyde => L-Glutamate. L-Glutamate 5-semialdehyde + NAD+ + H2O <=> L-Glutamate + NADH + H+ (R00245, EC 1.2.1.88). Catalysed by RHH-type transcriptional regulator, proline utilization regulon repressor / proline dehydrogenase / delta 1-pyrroline-5-carboxylate dehydrogenase: putA.
* (S)-1-Pyrroline-5-carboxylate => L-Glutamate. (S)-1-Pyrroline-5-carboxylate + NAD+ + 2 H2O <=> L-Glutamate + NADH + H+ (R00707, EC 1.2.1.88). Catalysed by RHH-type transcriptional regulator, proline utilization regulon repressor / proline dehydrogenase / delta 1-pyrroline-5-carboxylate dehydrogenase: putA.
* L-4-Hydroxyglutamate semialdehyde => L-erythro-4-Hydroxyglutamate. L-erythro-4-Hydroxyglutamate + NADH + H+ <=> L-4-Hydroxyglutamate semialdehyde + NAD+ + H2O (R05051, EC 1.2.1.88). Catalysed by RHH-type transcriptional regulator, proline utilization regulon repressor / proline dehydrogenase / delta 1-pyrroline-5-carboxylate dehydrogenase: putA.
* L-1-Pyrroline-3-hydroxy-5-carboxylate => L-erythro-4-Hydroxyglutamate. L-1-Pyrroline-3-hydroxy-5-carboxylate + NAD+ + 2 H2O <=> L-erythro-4-Hydroxyglutamate + NADH + H+ (R04444, EC 1.2.1.88). Catalysed by RHH-type transcriptional regulator, proline utilization regulon repressor / proline dehydrogenase / delta 1-pyrroline-5-carboxylate dehydrogenase: putA.
* L-1-Pyrroline-3-hydroxy-5-carboxylate => L-erythro-4-Hydroxyglutamate. L-1-Pyrroline-3-hydroxy-5-carboxylate + NADP+ + 2 H2O <=> L-erythro-4-Hydroxyglutamate + NADPH + H+ (R04445, EC 1.2.1.88). Catalysed by RHH-type transcriptional regulator, proline utilization regulon repressor / proline dehydrogenase / delta 1-pyrroline-5-carboxylate dehydrogenase: putA.

[Modules complete in this genome]
* Proline degradation, proline => glutamate (M00970)
